UDP-D-apiose biosynthesis

Organism: Secale cereale
Source: Plant Reactome R-SCR-5654894; GO: UDP-D-apiose biosynthetic process (GO:0033352)

Inferred computationally, by protein orthology, from the curated rice pathway; names of forms and residue numbers follow that pathway's proteins.

Part of: Carbohydrate metabolism

Steps:

Step 1. UDP-?-D-glucuronate [cytosol]->UDP-alpha-D-apiose [cytosol]
UDP-?-D-glucuronate + H+ -> UDP-alpha-D-apiose + CO2
Compartment: cytosol
Catalyst: SECCE6Rv1G0437340, catalytic activity
Where:
  UDP-?-D-glucuronate = UDP-alpha-D-glucuronate(3-)

Participating genes (1): SECCE6Rv1G0437340